Amino acid metabolism > biosynthesis > shikimate family > phenylalanine and tyrosine > prephenate aminotransferase (PPA-AT)
Oryza alta, MapMan bin assignment (PLAZA 5.0)

Identifier: 4.1.5.2.2
Parent bin: Amino acid metabolism > biosynthesis > shikimate family > phenylalanine and tyrosine

Genes assigned to this bin (2):
- GWHGAZTO058512
- GWHGAZTO006190
